MapMan bin: Cytoskeleton organisation > microfilament network > actin polymerisation > formin actin filament elongation factor activities > group-I formin
Species: Miscanthus sinensis
Database: MapMan bin assignment (PLAZA 5.0)
Identifier: 20.2.2.6.1
Parent bin: Cytoskeleton organisation > microfilament network > actin polymerisation > formin actin filament elongation factor activities

Genes assigned to this bin (23):
- Misin01G186600
- Misin01G446800
- Misin02G169600
- Misin02G423100
- Misin03G227100
- Misin03G288200
- Misin03G305100
- Misin04G248500
- Misin04G313000
- Misin05G357200
- Misin06G358500
- Misin07G048500
- Misin07G305900
- Misin07G487300
- Misin08G044000
- Misin08G278300
- Misin11G000700
- Misin11G097900
- Misin12G001300
- Misin12G108600
- Misin13G111000
- Misin17G002700
- Misin17G007700
